L-tryptophan biosynthesis in Lentilactobacillus kisonensis DSM 19906 = JCM 15041

Class: Amino-acid biosynthesis. Proteins placed by automatic annotation (unreviewed entries).

Sub-pathway: L-tryptophan from chorismate
Step 2 of 5: anthranilate phosphoribosyltransferase (EC 2.4.2.18). Genes: trpD (FC98_GL002732, A0A0R1NWJ5)
  N-(5-phospho-beta-D-ribosyl)anthranilate + diphosphate = 5-phospho-alpha-D-ribose 1-diphosphate + anthranilate [RHEA:11768]
Step 3 of 5: phosphoribosylanthranilate isomerase (EC 5.3.1.24). Genes: trpF (FC98_GL002053, A0A0R1NHX9), trpF (FC98_GL002734, A0A0R1NNW9)
  N-(5-phospho-beta-D-ribosyl)anthranilate = 1-(2-carboxyphenylamino)-1-deoxy-D-ribulose 5-phosphate [RHEA:21540]
Step 4 of 5: indole-3-glycerol-phosphate synthase (EC 4.1.1.48). Genes: trpC (FC98_GL002733, A0A0R1NPS3)
  1-(2-carboxyphenylamino)-1-deoxy-D-ribulose 5-phosphate + H(+) = (1S,2R)-1-C-(indol-3-yl)glycerol 3-phosphate + CO2 + H2O [RHEA:23476]
Step 5 of 5: tryptophan synthase (EC 4.2.1.20). Genes: trpA (FC98_GL002736, A0A0R1NQX4), trpB (FC98_GL002735, A0A0R1P0E1)
  (1S,2R)-1-C-(indol-3-yl)glycerol 3-phosphate + L-serine = D-glyceraldehyde 3-phosphate + L-tryptophan + H2O [RHEA:10532]
